Organism: Glaciimonas PAMC28666, genome GCF_016917355.1 (Betaproteobacteria); 2 of 2 orthologous groups of one pathway present.

- AdhE, Succinate-semialdehyde dehydrogenase (COG1012; EC 1.2.1.16): JQN73_RS01135 (WP_240162379.1, 475 aa), JQN73_RS01360 (WP_205321312.1, 505 aa), JQN73_RS02520 (WP_205321576.1, 502 aa), JQN73_RS04430 (WP_205321927.1, 490 aa), JQN73_RS04665 (WP_205321968.1, 506 aa), JQN73_RS08485 (WP_205322633.1, 484 aa), JQN73_RS10940 (WP_205323041.1, 505 aa), JQN73_RS14930 (WP_205319654.1, 530 aa), JQN73_RS15090 (WP_205319680.1, 525 aa), JQN73_RS16160 (WP_205319861.1, 487 aa), JQN73_RS16520 (WP_255542188.1, 330 aa), JQN73_RS20720 (WP_205323499.1, 519 aa), JQN73_RS21620 (WP_205320958.1, 499 aa), JQN73_RS22655 (WP_255542189.1, 181 aa)
- PutA, Proline dehydrogenase (COG0506; EC 1.5.5.2): JQN73_RS08655 (WP_205322661.1, 1236 aa)

Pathway or system: Proline degradation.
